UMP biosynthesis via salvage pathway in Bradyrhizobium nitroreducens

Class: Pyrimidine metabolism. Proteins placed by automatic annotation (unreviewed entries).

Sub-pathway: UMP from uracil
Step 1 of 1: uracil phosphoribosyltransferase (EC 2.4.2.9). Genes: upp (TSA1_20885, A0A2M6UEG4), upp (TSA1_22210, A0A2M6UF29)
  UMP + diphosphate = 5-phospho-alpha-D-ribose 1-diphosphate + uracil [RHEA:13017]
